Fatty acid biosynthesis - Alloactinosynnema sp. L-07
KEGG pathway alo00061
Organism: Alloactinosynnema sp. L-07 (Prokaryotes > Bacteria > Actinomycetota > Alloactinosynnema)
Genes are placed on KEGG's reference pathway by orthology. The organism may not use every step.
Class: Metabolism > Lipid metabolism

[Fatty acid biosynthesis, initiation (module M00082, complete in this genome)]
1) Acetyl-CoA <=> Malonyl-CoA. ATP + Acetyl-CoA + HCO3- <=> ADP + Orthophosphate + Malonyl-CoA (R00742, EC 6.4.1.2). Catalysed by acetyl-CoA carboxylase, biotin carboxylase subunit: CRK55102; acetyl-CoA carboxylase biotin carboxyl carrier protein: CRK59684; acetyl-CoA/propionyl-CoA/long-chain acyl-CoA carboxylase, biotin carboxylase, biotin carboxyl carrier protein: CRK59801; acetyl-CoA/propionyl-CoA carboxylase carboxyl transferase subunit: CRK55634.
2) Malonyl-CoA => Malonyl-[acyl-carrier protein]. Malonyl-CoA + Acyl-carrier protein <=> CoA + Malonyl-[acyl-carrier protein] (R01626, EC 2.3.1.39). Catalysed by [acyl-carrier-protein] S-malonyltransferase: CRK55638.
3) From the substrate of step 1: Acetyl-CoA => Acetyl-[acyl-carrier protein]. Reaction R01624. No gene is listed for this step.
4) Acetyl-[acyl-carrier protein] + Malonyl-[acyl-carrier protein] => Acetoacetyl-[acp]. Acetyl-[acyl-carrier protein] + Malonyl-[acyl-carrier protein] <=> Acetoacetyl-[acp] + CO2 + Acyl-carrier protein (R04355, EC 2.3.1.179). Catalysed by 3-oxoacyl-[acyl-carrier-protein] synthase II: CRK55635, CRK62134.
Alternative to steps 3-4: Acetyl-CoA + Malonyl-[acyl-carrier protein] => Acetoacetyl-[acp]. Acetyl-CoA + Malonyl-[acyl-carrier protein] <=> Acetoacetyl-[acp] + CoA + CO2 (R10707, EC 2.3.1.180). Catalysed by 3-oxoacyl-[acyl-carrier-protein] synthase III: CRK55637, CRK57414, CRK58244, CRK62127.

[Further reactions]
Acetoacetyl-[acp] <=> (3R)-3-Hydroxybutanoyl-[acyl-carrier protein]. (3R)-3-Hydroxybutanoyl-[acyl-carrier protein] + NADP+ <=> Acetoacetyl-[acp] + NADPH + H+ (R04533, EC 1.1.1.100). Catalysed by 3-oxoacyl-[acyl-carrier protein] reductase: CRK55088, CRK55096, CRK57340, CRK57773, CRK59818, CRK60599, CRK60886, CRK62128.
Butyryl-[acp] + Malonyl-[acyl-carrier protein] => 3-Oxohexanoyl-[acp]. Butyryl-[acp] + Malonyl-[acyl-carrier protein] <=> 3-Oxohexanoyl-[acp] + CO2 + Acyl-carrier protein (R04952, EC 2.3.1.179). Catalysed by 3-oxoacyl-[acyl-carrier-protein] synthase II: CRK55635, CRK62134.
3-Oxohexanoyl-[acp] <=> (3R)-3-Hydroxyhexanoyl-[acyl-carrier protein]. (3R)-3-Hydroxyhexanoyl-[acyl-carrier protein] + NADP+ <=> 3-Oxohexanoyl-[acp] + NADPH + H+ (R04953, EC 1.1.1.100). Catalysed by 3-oxoacyl-[acyl-carrier protein] reductase: CRK55088, CRK55096, CRK57340, CRK57773, CRK59818, CRK60599, CRK60886, CRK62128.
Hexanoyl-[acp] + Malonyl-[acyl-carrier protein] => 3-Oxooctanoyl-[acp]. Hexanoyl-[acp] + Malonyl-[acyl-carrier protein] <=> 3-Oxooctanoyl-[acp] + CO2 + Acyl-carrier protein (R04957, EC 2.3.1.179). Catalysed by 3-oxoacyl-[acyl-carrier-protein] synthase II: CRK55635, CRK62134.
3-Oxooctanoyl-[acp] <=> (3R)-3-Hydroxyoctanoyl-[acyl-carrier protein]. (3R)-3-Hydroxyoctanoyl-[acyl-carrier protein] + NADP+ <=> 3-Oxooctanoyl-[acp] + NADPH + H+ (R04536, EC 1.1.1.100). Catalysed by 3-oxoacyl-[acyl-carrier protein] reductase: CRK55088, CRK55096, CRK57340, CRK57773, CRK59818, CRK60599, CRK60886, CRK62128.
Octanoyl-[acp] + Malonyl-[acyl-carrier protein] => 3-Oxodecanoyl-[acp]. Octanoyl-[acp] + Malonyl-[acyl-carrier protein] <=> 3-Oxodecanoyl-[acp] + CO2 + Acyl-carrier protein (R04960, EC 2.3.1.179). Catalysed by 3-oxoacyl-[acyl-carrier-protein] synthase II: CRK55635, CRK62134.
3-Oxodecanoyl-[acp] <=> (3R)-3-Hydroxydecanoyl-[acyl-carrier protein]. (3R)-3-Hydroxydecanoyl-[acyl-carrier protein] + NADP+ <=> 3-Oxodecanoyl-[acp] + NADPH (R04534, EC 1.1.1.100). Catalysed by 3-oxoacyl-[acyl-carrier protein] reductase: CRK55088, CRK55096, CRK57340, CRK57773, CRK59818, CRK60599, CRK60886, CRK62128.
Decanoyl-[acp] + Malonyl-[acyl-carrier protein] => 3-Oxododecanoyl-[acp]. Decanoyl-[acp] + Malonyl-[acyl-carrier protein] <=> 3-Oxododecanoyl-[acp] + CO2 + Acyl-carrier protein (R04963, EC 2.3.1.179). Catalysed by 3-oxoacyl-[acyl-carrier-protein] synthase II: CRK55635, CRK62134.
3-Oxododecanoyl-[acp] <=> (3R)-3-Hydroxydodecanoyl-[acyl-carrier protein]. (3R)-3-Hydroxydodecanoyl-[acyl-carrier protein] + NADP+ <=> 3-Oxododecanoyl-[acp] + NADPH + H+ (R04964, EC 1.1.1.100). Catalysed by 3-oxoacyl-[acyl-carrier protein] reductase: CRK55088, CRK55096, CRK57340, CRK57773, CRK59818, CRK60599, CRK60886, CRK62128.
Dodecanoyl-[acyl-carrier protein] + Malonyl-[acyl-carrier protein] => 3-Oxotetradecanoyl-[acp]. Dodecanoyl-[acyl-carrier protein] + Malonyl-[acyl-carrier protein] <=> 3-Oxotetradecanoyl-[acp] + CO2 + Acyl-carrier protein (R04726, EC 2.3.1.179). Catalysed by 3-oxoacyl-[acyl-carrier-protein] synthase II: CRK55635, CRK62134.
3-Oxotetradecanoyl-[acp] <=> (3R)-3-Hydroxytetradecanoyl-[acyl-carrier protein]. (3R)-3-Hydroxytetradecanoyl-[acyl-carrier protein] + NADP+ <=> 3-Oxotetradecanoyl-[acp] + NADPH + H+ (R04566, EC 1.1.1.100). Catalysed by 3-oxoacyl-[acyl-carrier protein] reductase: CRK55088, CRK55096, CRK57340, CRK57773, CRK59818, CRK60599, CRK60886, CRK62128.
Tetradecanoyl-[acp] + Malonyl-[acyl-carrier protein] => 3-Oxohexadecanoyl-[acp]. Tetradecanoyl-[acp] + Malonyl-[acyl-carrier protein] <=> 3-Oxohexadecanoyl-[acp] + CO2 + Acyl-carrier protein (R04968, EC 2.3.1.179). Catalysed by 3-oxoacyl-[acyl-carrier-protein] synthase II: CRK55635, CRK62134.
3-Oxohexadecanoyl-[acp] <=> (3R)-3-Hydroxypalmitoyl-[acyl-carrier protein]. (3R)-3-Hydroxypalmitoyl-[acyl-carrier protein] + NADP+ <=> 3-Oxohexadecanoyl-[acp] + NADPH + H+ (R04543, EC 1.1.1.100). Catalysed by 3-oxoacyl-[acyl-carrier protein] reductase: CRK55088, CRK55096, CRK57340, CRK57773, CRK59818, CRK60599, CRK60886, CRK62128.
Hexadecanoic acid => Palmitoyl-CoA. ATP + Hexadecanoic acid + CoA <=> AMP + Palmitoyl-CoA + Diphosphate (R01280, EC 6.2.1.3). Catalysed by long-chain-fatty-acid---CoA ligase: CRK55705, CRK59408, CRK59574, CRK60206, CRK61377.
Acyl-[acyl-carrier protein] + Malonyl-[acyl-carrier protein] => 3-Oxoacyl-[acyl-carrier protein]. Acyl-[acyl-carrier protein] + Malonyl-[acyl-carrier protein] <=> 3-Oxoacyl-[acyl-carrier protein] + CO2 + Acyl-carrier protein (R02768, EC 2.3.1.179). Catalysed by 3-oxoacyl-[acyl-carrier-protein] synthase II: CRK55635, CRK62134.
3-Oxoacyl-[acyl-carrier protein] <=> (3R)-3-Hydroxyacyl-[acyl-carrier protein]. (3R)-3-Hydroxyacyl-[acyl-carrier protein] + NADP+ <=> 3-Oxoacyl-[acyl-carrier protein] + NADPH + H+ (R02767, EC 1.1.1.100). Catalysed by 3-oxoacyl-[acyl-carrier protein] reductase: CRK55088, CRK55096, CRK57340, CRK57773, CRK59818, CRK60599, CRK60886, CRK62128.
Hexadecanoyl-[acp] + Malonyl-[acyl-carrier protein] => 3-Oxostearoyl-[acp]. Hexadecanoyl-[acp] + Malonyl-[acyl-carrier protein] <=> 3-Oxostearoyl-[acp] + Acyl-carrier protein + CO2 (R07762, EC 2.3.1.179). Catalysed by 3-oxoacyl-[acyl-carrier-protein] synthase II: CRK55635, CRK62134.
3-Oxostearoyl-[acp] <=> (3R)-3-Hydroxyoctadecanoyl-[acyl-carrier protein]. 3-Oxostearoyl-[acp] + NADPH + H+ <=> (3R)-3-Hydroxyoctadecanoyl-[acyl-carrier protein] + NADP+ (R07763, EC 1.1.1.100). Catalysed by 3-oxoacyl-[acyl-carrier protein] reductase: CRK55088, CRK55096, CRK57340, CRK57773, CRK59818, CRK60599, CRK60886, CRK62128.
Long-chain fatty acid => Long-chain acyl-CoA. ATP + Long-chain fatty acid + CoA <=> AMP + Diphosphate + Long-chain acyl-CoA (R00390, EC 6.2.1.3). Catalysed by long-chain-fatty-acid---CoA ligase: CRK55705, CRK59408, CRK59574, CRK60206, CRK61377.

[Modules complete in this genome]
beta-Oxidation, acyl-CoA synthesis (M00086)
Fatty acid biosynthesis, initiation (M00082)
